EMBL GEMs Pseudothermotoga hypogea DSM 11164 NBRC 106472: Glycine and Serine Metabolism
Organism: Pseudothermotoga hypogea DSM 11164 NBRC 106472
9 reactions and 10 genes.
The model file names no subsystems; reactions are grouped by the subsystem or pathway that their identifiers have in BiGG, VMH, KEGG or MetaCyc, so a group may be only a fragment of its pathway.

1. D-serine dehydrogenase
   NADP+ + D-Serine ⇌ 2-Aminomalonate semialdehyde + H+ + NADPH  (cytosol)
   Genes: WP_031505456.1

2. L-serine dehydrogenase, EC 1.1.1.276
   NADP+ + L-Serine ⇌ 2-Aminomalonate semialdehyde + H+ + NADPH  (cytosol)
   Genes: WP_031505456.1

3. Glycine hydroxymethyltransferase, reversible, EC 2.1.2.1
   L-Serine + 5,6,7,8-Tetrahydrofolate ⇌ Glycine + H2O + 5,10-Methylenetetrahydrofolate  (cytosol)
   Genes: WP_031502772.1

4. Glycine C-acetyltransferase, EC 2.3.1.37
   Acetyl-CoA + Glycine ⇌ L-2-Amino-3-oxobutanoate + CoA  (cytosol)
   Genes: WP_031502216.1

5. Glycerate kinase, EC 2.7.1.31
   ATP + (R)-Glycerate → D-Glycerate 2-phosphate + ADP + H+  (cytosol)
   Genes: WP_031503794.1

6. Phosphoglycerate dehydrogenase, EC 1.1.1.95
   3-Phospho-D-glycerate + NAD+ → 3-Phosphohydroxypyruvate + H+ + NADH  (cytosol)
   Genes: WP_031502349.1 or WP_031504954.1

7. Phosphoserine transaminase, EC 2.6.1.52
   3-Phosphohydroxypyruvate + L-Glutamate → 2-Oxoglutarate + O-Phospho-L-serine  (cytosol)

8. L-serine deaminase, EC 4.3.1.19
   L-Serine → Ammonium + Pyruvate  (cytosol)
   Genes: WP_031505111.1 or (WP_031504029.1 and WP_031504031.1)

9. L-threonine dehydrogenase, EC 1.1.1.103
   NAD+ + L-Threonine → L-2-Amino-3-oxobutanoate + H+ + NADH  (cytosol)
   Genes: WP_031502214.1

Genes: WP_031505456.1, WP_031502772.1, WP_031502216.1, WP_031503794.1, WP_031502349.1, WP_031504954.1, WP_031505111.1, WP_031504029.1, WP_031504031.1, WP_031502214.1